Organism: Neisseria brasiliensis. Proteins placed by automatic annotation (unreviewed entries).

Sub-pathway: isopentenyl diphosphate from 1-deoxy-D-xylulose 5-phosphate
Step 1 of 6: 1-deoxy-D-xylulose-5-phosphate reductoisomerase (EC 1.1.1.267). Genes: dxr (GJU80_05545, A0A7X2GZN9)
  2-C-methyl-D-erythritol 4-phosphate + NADP(+) = 1-deoxy-D-xylulose 5-phosphate + NADPH + H(+) [RHEA:13717]
Step 2 of 6: 2-C-methyl-D-erythritol 4-phosphate cytidylyltransferase (EC 2.7.7.60). Genes: ispD (GJU80_11010, A0A5Q3S114)
  2-C-methyl-D-erythritol 4-phosphate + CTP + H(+) = 4-CDP-2-C-methyl-D-erythritol + diphosphate [RHEA:13429]
Step 3 of 6: 4-(cytidine 5'-diphospho)-2-C-methyl-D-erythritol kinase (EC 2.7.1.148). Genes: ispE (GJU80_11265, A0A5Q3S3E5)
  4-CDP-2-C-methyl-D-erythritol + ATP = 4-CDP-2-C-methyl-D-erythritol 2-phosphate + ADP + H(+) [RHEA:18437]
Step 4 of 6: 2-C-methyl-D-erythritol 2,4-cyclodiphosphate synthase (EC 4.6.1.12). Genes: ispF (GJU80_11015, A0A5Q3S5Y9)
  4-CDP-2-C-methyl-D-erythritol 2-phosphate = 2-C-methyl-D-erythritol 2,4-cyclic diphosphate + CMP [RHEA:23864]
Step 5 of 6: (E)-4-hydroxy-3-methylbut-2-enyl-diphosphate synthase (flavodoxin) (EC 1.17.7.3). Genes: ispG (GJU80_11745, A0A5Q3S1N4)
  (2E)-4-hydroxy-3-methylbut-2-enyl diphosphate + oxidized [flavodoxin] + H2O + 2 H(+) = 2-C-methyl-D-erythritol 2,4-cyclic diphosphate + reduced [flavodoxin] [RHEA:43604]
Step 6 of 6: 4-hydroxy-3-methylbut-2-enyl diphosphate reductase (EC 1.17.7.4). Genes: ispH (GJU80_04080, A0A5Q3S0Z7)
  dimethylallyl diphosphate + 2 oxidized [2Fe-2S]-[ferredoxin] + H2O = (2E)-4-hydroxy-3-methylbut-2-enyl diphosphate + 2 reduced [2Fe-2S]-[ferredoxin] + 2 H(+) [RHEA:24825]
  isopentenyl diphosphate + 2 oxidized [2Fe-2S]-[ferredoxin] + H2O = (2E)-4-hydroxy-3-methylbut-2-enyl diphosphate + 2 reduced [2Fe-2S]-[ferredoxin] + 2 H(+) [RHEA:24488]

Pathway: isopentenyl diphosphate biosynthesis via DXP pathway (isoprenoid biosynthesis) in Neisseria brasiliensis.
